Organism: Chondrus crispus
Source: MapMan bin assignment (Mercator4 X4, Ensembl Plants 39)

Genes assigned to this bin (1):
- CHC_T00009198001 (formate--tetrahydrofolate ligase)

MapMan bin: Coenzyme metabolism > tetrahydrofolate synthesis > tetrahydrofolate (THF) interconversions > 10-formyl-THF synthetase
Identifier: 7.5.7.1
Parent bin: Coenzyme metabolism > tetrahydrofolate synthesis > tetrahydrofolate (THF) interconversions
